# Chloroalkane and chloroalkene degradation - Bosea vaviloviae
KEGG pathway bvv00625
Organism: Bosea vaviloviae (Prokaryotes > Bacteria > Alphaproteobacteria > Allobosea)
Derived from the reference map by orthology, which does not show that the pathway is active here.
Class: Metabolism > Xenobiotics biodegradation and metabolism

Reactions:
- Chloroacetaldehyde => Chloroacetic acid. Chloroacetaldehyde + NAD+ + H2O <=> Chloroacetic acid + NADH + H+ (R05286, EC 1.2.1.3). Catalysed by aldehyde dehydrogenase (NAD+): BHK69_17520, BHK69_06785, BHK69_16435, BHK69_22725.
- Chloroacetic acid => Glycolate. Chloroacetic acid + H2O <=> Glycolate + Hydrochloric acid (R05287, EC 3.8.1.2, 3.8.1.3). Catalysed by 2-haloacid dehalogenase: BHK69_08660, BHK69_09375, BHK69_14115, BHK69_10795, BHK69_06790, BHK69_24815; haloacetate dehalogenase: BHK69_15055, BHK69_10800, BHK69_11525.
- trans-3-Chloro-2-propene-1-ol => trans-3-Chloroallyl aldehyde. trans-3-Chloro-2-propene-1-ol + NAD+ <=> trans-3-Chloroallyl aldehyde + NADH + H+ (R05233, EC 1.1.1.1). Catalysed by S-(hydroxymethyl)glutathione dehydrogenase / alcohol dehydrogenase: BHK69_27830.
- trans-3-Chloroallyl aldehyde => trans-3-Chloroacrylic acid. trans-3-Chloroallyl aldehyde + H2O <=> trans-3-Chloroacrylic acid + 2 H+ (R05237, EC 1.2.1.3). Catalysed by aldehyde dehydrogenase (NAD+): BHK69_17520, BHK69_06785, BHK69_16435, BHK69_22725.
- cis-3-Chloro-2-propene-1-ol => cis-3-Chloroallyl aldehyde. cis-3-Chloro-2-propene-1-ol + NAD+ <=> cis-3-Chloroallyl aldehyde + NADH + H+ (R05234, EC 1.1.1.1). Catalysed by S-(hydroxymethyl)glutathione dehydrogenase / alcohol dehydrogenase: BHK69_27830.
- cis-3-Chloroallyl aldehyde => cis-3-Chloroacrylic acid. cis-3-Chloroallyl aldehyde + H2O <=> cis-3-Chloroacrylic acid + 2 H+ (R05238, EC 1.2.1.3). Catalysed by aldehyde dehydrogenase (NAD+): BHK69_17520, BHK69_06785, BHK69_16435, BHK69_22725.
